# Cell cycle organisation > mitosis and meiosis > meiotic recombination > meiotic crossover > class II interference-insensitive crossover pathway > MUS81-independent pathway

Organism: Arabidopsis thaliana
Source: MapMan bin assignment (PLAZA 5.0)

Cell cycle organisation > mitosis and meiosis > meiotic recombination > meiotic crossover > class II interference-insensitive crossover pathway > MUS81-independent pathway > endonuclease (FAN1) (1):
- AT1G48360 (zinc ion binding/nucleic acid binding/hydrolase)

Cell cycle organisation > mitosis and meiosis > meiotic recombination > meiotic crossover > class II interference-insensitive crossover pathway > MUS81-independent pathway > meiotic crossover formation factor (FANCD2) (1):
AT4G14970

Cell cycle organisation > mitosis and meiosis > meiotic recombination > meiotic crossover > class II interference-insensitive crossover pathway > MUS81-independent pathway > crosslink repair helicase (HRQ1) (1):
AT5G08110

Identifier: 13.3.5.5.2.2
Parent bin: Cell cycle organisation > mitosis and meiosis > meiotic recombination > meiotic crossover > class II interference-insensitive crossover pathway
Child terms with annotated genes: Cell cycle organisation > mitosis and meiosis > meiotic recombination > meiotic crossover > class II interference-insensitive crossover pathway > MUS81-independent pathway > endonuclease (FAN1) (1); Cell cycle organisation > mitosis and meiosis > meiotic recombination > meiotic crossover > class II interference-insensitive crossover pathway > MUS81-independent pathway > meiotic crossover formation factor (FANCD2) (1); Cell cycle organisation > mitosis and meiosis > meiotic recombination > meiotic crossover > class II interference-insensitive crossover pathway > MUS81-independent pathway > crosslink repair helicase (HRQ1) (1)
